Organism: Oribacterium asaccharolyticum ACB7. Proteins placed by automatic annotation (unreviewed entries).

Sub-pathway: XMP from IMP
Step 1 of 1: IMP dehydrogenase (EC 1.1.1.205). Genes: guaB (HMPREF9624_01291, G9WWK7)
  IMP + NAD(+) + H2O = XMP + NADH + H(+) [RHEA:11708]

Pathway: XMP biosynthesis via de novo pathway (purine metabolism) in Oribacterium asaccharolyticum ACB7.
